Guanine degradation in Pseudomonas syringae

Class: Purine metabolism. Proteins placed by automatic annotation (unreviewed entries).

Sub-pathway: xanthine from guanine
Step 1 of 1: guanine deaminase (EC 3.5.4.3). Genes: IV01_11690 (A0A085VJV2)
  guanine + H2O + H(+) = xanthine + NH4(+) [RHEA:14665]
